Amino Acid Metabolism in Belliella baltica DSM 15883
Subsystem of EMBL GEMs Belliella baltica DSM 15883, a genome-scale metabolic model of Belliella baltica DSM 15883. It holds 5 reactions and 4 genes.
The model file names no subsystems; reactions are grouped by the subsystem or pathway that their identifiers have in BiGG, VMH, KEGG or MetaCyc, so a group may be only a fragment of its pathway.

- L-Alanine + H2O + NAD+ -> H+ + NADH + Ammonium + Pyruvate in the cytosol. L-alanine dehydrogenase (EC 1.4.1.1), encoded by WP_014772826.1.
- ATP + CoA + Indole 3 acetate -> AMP + Diphosphate + S-2-(indol-3-yl)acetyl-CoA in the cytosol. Phenylacetate-CoA ligase (indoleacetate), no gene assigned.
- L-Glutamate 5-semialdehyde + H2O + NAD+ -> L-Glutamate + 2 H+ + NADH in the cytosol. PUTA3 (EC 1.2.1.88), encoded by WP_041779327.1.
- N2-Acetyl-L-ornithine + L-Glutamate <-> N-Acetyl-L-glutamate + Ornithine in the cytosol. Ornithine transacetylase (EC 2.3.1.35), encoded by WP_014771466.1 or WP_014771988.1.
- L-Homoserine + O-Phospho-L-serine -> O-Phospho-L-homoserine + L-Serine in the cytosol. Phosphoserine:homoserine phosphotransferase, no gene assigned.

Genes: WP_014772826.1, WP_014771466.1, WP_014771988.1, WP_041779327.1